Valine, leucine and isoleucine degradation - Methanocaldococcus jannaschii
KEGG pathway mja00280
Organism: Methanocaldococcus jannaschii (Prokaryotes > Archaea > Methanobacteriota > Methanocaldococcus)
Derived from the reference map by orthology, which does not show that the pathway is active here.
Class: Metabolism > Amino acid metabolism

[Reactions]
- L-Leucine <=> 4-Methyl-2-oxopentanoate. L-Leucine + 2-Oxoglutarate <=> 4-Methyl-2-oxopentanoate + L-Glutamate (R01090, EC 2.6.1.42). Catalysed by branched-chain amino acid aminotransferase: MJ_1008.
- Enzyme N6-(dihydrolipoyl)lysine => Enzyme N6-(lipoyl)lysine. Enzyme N6-(dihydrolipoyl)lysine + NAD+ <=> Enzyme N6-(lipoyl)lysine + NADH + H+ (R07618, EC 1.8.1.4). Catalysed by dihydrolipoyl dehydrogenase: MJ_0636.
- Acetyl-CoA <=> Acetoacetyl-CoA. 2 Acetyl-CoA <=> CoA + Acetoacetyl-CoA (R00238, EC 2.3.1.9). Catalysed by acetyl-CoA C-acetyltransferase: MJ_1549.
- Acetyl-CoA + Acetoacetyl-CoA => (S)-3-Hydroxy-3-methylglutaryl-CoA. (S)-3-Hydroxy-3-methylglutaryl-CoA + CoA <=> Acetyl-CoA + H2O + Acetoacetyl-CoA (R01978, EC 2.3.3.10). Catalysed by hydroxymethylglutaryl-CoA synthase: MJ_1546.
- L-Valine <=> 3-Methyl-2-oxobutanoic acid. L-Valine + 2-Oxoglutarate <=> 3-Methyl-2-oxobutanoic acid + L-Glutamate (R01214, EC 2.6.1.42). Catalysed by branched-chain amino acid aminotransferase: MJ_1008.
- L-Isoleucine <=> (S)-3-Methyl-2-oxopentanoic acid. L-Isoleucine + 2-Oxoglutarate <=> (S)-3-Methyl-2-oxopentanoic acid + L-Glutamate (R02199, EC 2.6.1.42). Catalysed by branched-chain amino acid aminotransferase: MJ_1008.

[Compounds on the reference map, across all species]
Acetyl-CoA; Thiamin diphosphate; Succinyl-CoA; Propanoyl-CoA; L-Leucine; 3-Methyl-2-oxobutanoic acid; Acetoacetate; L-Valine; 4-Methyl-2-oxopentanoate; Acetoacetyl-CoA; 2-Methyl-3-oxopropanoate; (S)-3-Hydroxy-3-methylglutaryl-CoA; L-Isoleucine; 2-Methylpropanoyl-CoA; (S)-3-Methyl-2-oxopentanoic acid; (S)-Methylmalonyl-CoA; (R)-3-Amino-2-methylpropanoate; (R)-Methylmalonyl-CoA; Methylmalonate; 3-Methylbutanoyl-CoA; 3-Methylcrotonyl-CoA; 3-Methylglutaconyl-CoA; L-3-Aminoisobutanoate; 2-Methylacetoacetyl-CoA; 2-Methylbut-2-enoyl-CoA; 2-Methylprop-2-enoyl-CoA; (2S,3S)-3-Hydroxy-2-methylbutanoyl-CoA; Branched chain fatty acid; 3-Hydroxyisovaleryl-CoA; (S)-3-Hydroxyisobutyryl-CoA; (S)-3-Hydroxyisobutyrate; (S)-Methylmalonate semialdehyde; Enzyme N6-(lipoyl)lysine; Enzyme N6-(dihydrolipoyl)lysine; 3-Methyl-1-hydroxybutyl-ThPP; [Dihydrolipoyllysine-residue (2-methylpropanoyl)transferase] S-(3-methylbutanoyl)dihydrolipoyllysine; 2-Methyl-1-hydroxypropyl-ThPP; [Dihydrolipoyllysine-residue (2-methylpropanoyl)transferase] S-(2-methylpropanoyl)dihydrolipoyllysine; 2-Methyl-1-hydroxybutyl-ThPP; [Dihydrolipoyllysine-residue (2-methylpropanoyl)transferase] S-(2-methylbutanoyl)dihydrolipoyllysine; (S)-2-Methylbutanoyl-CoA; 3-Hydroxyisovalerate

[Related pathways]
- Citrate cycle (TCA cycle); Pyrimidine metabolism; Valine, leucine and isoleucine biosynthesis; Propanoate metabolism; Terpenoid backbone biosynthesis
